Oxidative phosphorylation - Desulfovibrio subterraneus
KEGG pathway dsb00190
Organism: Desulfovibrio subterraneus (Prokaryotes > Bacteria > Thermodesulfobacteriota > Desulfovibrio)
Derived from the reference map by orthology, which does not show that the pathway is active here.
Class: Metabolism > Energy metabolism

[Reactions]
Succinate + Quinone => Fumarate + Hydroquinone. Quinone + Succinate <=> Hydroquinone + Fumarate (R02164, EC 1.3.5.1). Catalysed by succinate dehydrogenase flavoprotein subunit: LN040_12025; succinate dehydrogenase iron-sulfur subunit: LN040_12020; succinate dehydrogenase subunit C: LN040_12030.
Ubiquinone + NADH + H+ => Ubiquinol + NAD+. Ubiquinone + NADH + H+ + 4 H+ <=> Ubiquinol + NAD+ + 4 H+ (R11945, EC 7.1.1.2). Catalysed by NADH-quinone oxidoreductase subunit E: LN040_16555; NADH-quinone oxidoreductase subunit F: nuoF (LN040_16560).

[Other genes on the map]
LN040_14395: NAD(P)/FAD-dependent oxidoreductase [K03885; EC 1.6.5.9]
LN040_02270: UbiA family prenyltransferase [K02257; EC 2.5.1.141]
LN040_02260: cytochrome C oxidase subunit IV family protein [K02277; EC 7.1.1.9]
LN040_02255: cytochrome c oxidase subunit 3 family protein [K02276; EC 7.1.1.9]
ctaD (LN040_02250): cytochrome c oxidase subunit I [K02274; EC 7.1.1.9]
coxB (LN040_02265): cytochrome c oxidase subunit II [K02275; EC 7.1.1.9]
LN040_12295: cytochrome ubiquinol oxidase subunit I [K00425; EC 7.1.1.7]
cydB (LN040_12300): cytochrome d ubiquinol oxidase subunit II [K00426; EC 7.1.1.7]
LN040_02240: c-type cytochrome [K08738]
atpA (LN040_06730): F0F1 ATP synthase subunit alpha [K02111; EC 7.1.2.2, 7.2.2.1]
atpD (LN040_06720): F0F1 ATP synthase subunit beta [K02112; EC 7.1.2.2, 7.2.2.1]
LN040_06725: F0F1 ATP synthase subunit gamma [K02115]
LN040_06735: F0F1 ATP synthase subunit delta [K02113]
LN040_06715: F0F1 ATP synthase subunit epsilon [K02114]
atpB (LN040_06535): F0F1 ATP synthase subunit A [K02108]
atpF (LN040_06740): F0F1 ATP synthase subunit B [K02109]
LN040_06745: ATP synthase F0 subunit B [K02109]
LN040_06540: ATP synthase F0 subunit C [K02110]
LN040_02420: manganese-dependent inorganic pyrophosphatase [K15986; EC 3.6.1.1]

[Modules complete in this genome]
Cytochrome c oxidase, prokaryotes (M00155)
F-type ATPase, prokaryotes and chloroplasts (M00157)
